A KEGG organism pathway
Organism: Miniopterus natalensis (Natal long-fingered bat) (Eukaryotes > Animals > Mammals > Chiroptera)
Genes are placed on KEGG's reference pathway by orthology. The organism may not use every step.

Interactions and regulation (reference wiring, genes placed by orthology):
  CACNA1G/CACNA1H/CACNA1I is linked to TRPC1/TRPC4/TRPC5 (relation type not given).
  GABBR1/GABBR2 is linked to KCNJ11 group (KCNJ11, KCNJ3, KCNJ6, KCNJ5) (relation type not given).
  Estradiol-17beta is linked to KISS1 (relation type not given).
  KISS1 is linked to KISS1R/107538542 [KISS1R] (relation type not given).
  KISS1R/107538542 [KISS1R] is linked to GNAQ/GNA11, PIK3R3 group (PIK3R3, PIK3R1, PIK3R2, PIK3CB, PIK3CD, PIK3CA) and ARRB1/ARRB2 (relation type not given).
  GNAQ/GNA11 is linked to PLCB4 group (PLCB4, PLCB1, PLCB3, PLCB2) (relation type not given).
  PLCB4 group is linked to Diacylglycerol and D-myo-Inositol 1,4,5-trisphosphate (relation type not given).
  Diacylglycerol is linked to PRKCA/PRKCB/PRKCG, TRPC1/TRPC4/TRPC5 and KCNJ11 group (relation type not given).
  PRKCA/PRKCB/PRKCG is linked to HRAS/KRAS/NRAS and KCNN1 group (KCNN1, KCNN2, KCNN3, KCNN4) (relation type not given).
  HRAS/KRAS/NRAS is linked to RAF1 (relation type not given).
  RAF1 is linked to MAP2K1/MAP2K2 (relation type not given).
  MAP2K1/MAP2K2 is linked to MAPK1/MAPK3 (relation type not given).
  MAPK1/MAPK3 is linked to GNRH1 (relation type not given).
  D-myo-Inositol 1,4,5-trisphosphate is linked to ITPR1/ITPR2/ITPR3 (relation type not given).
  ITPR1/ITPR2/ITPR3 is linked to Calcium cation (relation type not given).
  Calcium cation is linked to PRKCA/PRKCB/PRKCG (relation type not given).
  ARRB1/ARRB2 is linked to MAPK1/MAPK3 (relation type not given).
  PIK3R3 group is linked to AKT3/AKT2/AKT1 (relation type not given).
  AKT3/AKT2/AKT1 is linked to GNRH1 (relation type not given).
  Testosterone is linked to KISS1 (relation type not given).
  Estradiol-17beta is linked to ESR2 and GPER1 (relation type not given).
  ESR2 is linked to CACNA1G, CACNA1H and CACNA1I (relation type not given).

Genes:
  PIK3CB (107532628): phosphatidylinositol 4,5-bisphosphate 3-kinase catalytic subunit beta isoform isoform X1 [K00922; EC 2.7.1.153]
  PIK3CD (107538463): phosphatidylinositol 4,5-bisphosphate 3-kinase catalytic subunit delta isoform [K00922; EC 2.7.1.153]
  PIK3CA (107541106): phosphatidylinositol 4,5-bisphosphate 3-kinase catalytic subunit alpha isoform [K00922; EC 2.7.1.153]
  PIK3R3 (107526728): phosphatidylinositol 3-kinase regulatory subunit gamma [K02649]
  PIK3R1 (107529317): phosphatidylinositol 3-kinase regulatory subunit alpha isoform X1 [K02649]
  PIK3R2 (107535325): phosphatidylinositol 3-kinase regulatory subunit beta [K02649]
  PRKCA (107538300): protein kinase C alpha type [K02677; EC 2.7.11.13]
  HRAS (107542351): GTPase HRas isoform X1 [K02833]
  GPER1 (107537049): G-protein coupled estrogen receptor 1 [K04246]
  RAF1 (107534729): RAF proto-oncogene serine/threonine-protein kinase [K04366; EC 2.7.11.1]
  MAP2K1 (107533801): dual specificity mitogen-activated protein kinase kinase 1 [K04368; EC 2.7.12.2]
  MAP2K2 (107525695): dual specificity mitogen-activated protein kinase kinase 2 [K04369; EC 2.7.12.2]
  MAPK1 (107530451): mitogen-activated protein kinase 1 [K04371; EC 2.7.11.24]
  MAPK3 (107541504): LOW QUALITY PROTEIN: mitogen-activated protein kinase 3 [K04371; EC 2.7.11.24]
  ARRB1 (107524457): beta-arrestin-1 [K04439]
  ARRB2 (107528069): beta-arrestin-2 [K04439]
  AKT3 (107528331): RAC-gamma serine/threonine-protein kinase isoform X1 [K04456; EC 2.7.11.1]
  AKT2 (107534199): RAC-beta serine/threonine-protein kinase isoform X1 [K04456; EC 2.7.11.1]
  AKT1 (107542383): RAC-alpha serine/threonine-protein kinase [K04456; EC 2.7.11.1]
  GABBR1 (107544719): gamma-aminobutyric acid type B receptor subunit 1 [K04615]
  GABBR2 (107545035): gamma-aminobutyric acid type B receptor subunit 2 [K04615]
  GNAQ (107544926): guanine nucleotide-binding protein G(q) subunit alpha [K04634]
  GNA11 (107544328): guanine nucleotide-binding protein subunit alpha-11 [K04635]
  CACNA1C (107546425): voltage-dependent L-type calcium channel subunit alpha-1C isoform X1 [K04850]
  CACNA1D (107534931): voltage-dependent L-type calcium channel subunit alpha-1D isoform X1 [K04851]
  CACNA1F (107541372): LOW QUALITY PROTEIN: voltage-dependent L-type calcium channel subunit alpha-1F [K04853]
  CACNA1G (107529836): voltage-dependent T-type calcium channel subunit alpha-1G isoform X1 [K04854]
  CACNA1H (107533412): voltage-dependent T-type calcium channel subunit alpha-1H [K04855]
  CACNA1I (107531235): voltage-dependent T-type calcium channel subunit alpha-1I [K04856]
  CACNA1S (107536018): voltage-dependent L-type calcium channel subunit alpha-1S [K04857]
  KCNN1 (107535323): potassium intermediate/small conductance calcium-activated channel subfamily N member 1 [K04942]
  KCNN2 (107546518): potassium intermediate/small conductance calcium-activated channel subfamily N member 2 [K04943]
  KCNN3 (107543920): potassium intermediate/small conductance calcium-activated channel subfamily N member 3 [K04944]
  KCNN4 (107542255): intermediate conductance calcium-activated potassium channel protein 4 [K04945]
  HCN1 (107526274): hyperpolarization activated cyclic nucleotide-gated potassium channel 1 [K04954]
  HCN2 (107538551): hyperpolarization activated cyclic nucleotide-gated potassium channel 2 [K04955]
  HCN3 (107543785): hyperpolarization activated cyclic nucleotide-gated potassium channel 3 [K04956]
  ITPR1 (107529142): inositol 1,4,5-trisphosphate receptor type 1 [K04958]
  ITPR2 (107525255): inositol 1,4,5-trisphosphate receptor type 2 [K04959]
  ITPR3 (107541588): inositol 1,4,5-trisphosphate receptor type 3 [K04960]
  TRPC1 (107537975): short transient receptor potential channel 1 [K04964]
  TRPC4 (107533976): transient receptor potential cation channel subfamily C member 4 [K04967]
  TRPC5 (107525837): short transient receptor potential channel 5 [K04968]
  KCNJ3 (107537431): LOW QUALITY PROTEIN: G protein-activated inward rectifier potassium channel 1 [K04997]
  KCNJ5 (107530468): G protein-activated inward rectifier potassium channel 4 [K04999]
  KCNJ6 (107543277): G protein-activated inward rectifier potassium channel 2 [K05000]
  KCNJ11 (107546740): ATP-sensitive inward rectifier potassium channel 11 [K05004]
  GNRH1 (107538045): progonadoliberin-1 [K05252]
  PLCB4 (107536366): 1-phosphatidylinositol 4,5-bisphosphate phosphodiesterase beta-4 isoform X1 [K05858; EC 3.1.4.11]
  PLCB1 (107536369): 1-phosphatidylinositol 4,5-bisphosphate phosphodiesterase beta-1 [K05858; EC 3.1.4.11]
  PLCB3 (107539797): 1-phosphatidylinositol 4,5-bisphosphate phosphodiesterase beta-3 [K05858; EC 3.1.4.11]
  PLCB2 (107542967): 1-phosphatidylinositol 4,5-bisphosphate phosphodiesterase beta-2 [K05858; EC 3.1.4.11]
  SPP1 (107537117): osteopontin [K06250]
  KRAS (107525258): GTPase KRas [K07827]
  NRAS (107545303): GTPase NRas [K07828]
  KISS1R (107538541): kiSS-1 receptor-like [K08374]
  107538542: LOW QUALITY PROTEIN: kiSS-1 receptor-like [K08374]
  LHB (107531805): lutropin subunit beta [K08521]
  CGA (107532807): glycoprotein hormones alpha chain [K08522]
  ESR2 (107545662): estrogen receptor beta [K08551]
  PRKCB (107544745): protein kinase C beta type [K19662; EC 2.7.11.13]
  PRKCG (107540426): protein kinase C gamma type [K19663; EC 2.7.11.13]
  KISS1 (107539044): metastasis-suppressor KiSS-1 [K23140]

The pathway described above: GnRH secretion - Miniopterus natalensis (Natal long-fingered bat)
KEGG pathway mna04929
Class: Organismal Systems > Endocrine system
